A KEGG organism pathway
Organism: Pseudomonas benzopyrenica (Prokaryotes > Bacteria > other Gammaproteobacteria > Pseudomonas)
The steps and any description are KEGG's general ones. This genome's genes are matched to them by orthology.
Only part of this genome's gene assignments is listed here.

Reactions
* 3-[(3aS,4S,5R,7aS)-5-Hydroxy-7a-methyl-1-oxooctahydro-1H-inden-4-yl]-3-oxopropanoyl-CoA => Acetyl-CoA + (3aS,4S,5R,7aS)-5-Hydroxy-7a-methyl-1-oxooctahydro-1H-indene-4-carboxyl-CoA. 3-[(3aS,4S,5R,7aS)-5-Hydroxy-7a-methyl-1-oxooctahydro-1H-inden-4-yl]-3-oxopropanoyl-CoA + CoA <=> (3aS,4S,5R,7aS)-5-Hydroxy-7a-methyl-1-oxooctahydro-1H-indene-4-carboxyl-CoA + Acetyl-CoA (R13479, EC 2.3.1.16). Catalysed by acetyl-CoA acyltransferase: fadA (V6W80_18175).
* 9-Carboxy-6-methyl-3,7-dioxononanoyl-CoA => Acetyl-CoA + 7-Carboxy-4-methyl-5-oxoheptanoyl-CoA. 9-Carboxy-6-methyl-3,7-dioxononanoyl-CoA + CoA <=> 7-Carboxy-4-methyl-5-oxoheptanoyl-CoA + Acetyl-CoA (R13483, EC 2.3.1.16). Catalysed by acetyl-CoA acyltransferase: fadA.
* 3,24-Dioxocholest-4-en-26-oyl-CoA => Propanoyl-CoA + 3-Oxochol-4-en-24-oyl-CoA. 3,24-Dioxocholest-4-en-26-oyl-CoA + CoA <=> 3-Oxochol-4-en-24-oyl-CoA + Propanoyl-CoA (R13467, EC 2.3.1.16). Catalysed by acetyl-CoA acyltransferase: fadA.
* 3,22-Dioxochol-4-en-24-oyl-CoA => Acetyl-CoA + 3-Oxopregnene-20-carboxyl-CoA. 3,22-Dioxochol-4-en-24-oyl-CoA + CoA <=> 3-Oxopregnene-20-carboxyl-CoA + Acetyl-CoA (R13471, EC 2.3.1.16). Catalysed by acetyl-CoA acyltransferase: fadA.

The pathway described above: Steroid degradation - Pseudomonas benzopyrenica
KEGG pathway pben00984
Class: Metabolism > Xenobiotics biodegradation and metabolism
